Organism: Rattus norvegicus (translated from human by orthology)

Regulation collected from pathway and interaction resources:
- A0A0G2JSI8 activates [this gene product] [SPIKE; PMID 17721441]
- A0A0G2JSI8 induces transcription of [this gene product] [DoRothEA-A, DoRothEA-reviews, HTRIdb, TFactS, DoRothEA confidence A; PMID 15048993, 20610535]
- Nr1i2 (Nuclear receptor subfamily 1 group I member 2) induces transcription of [this gene product] [HTRI, HTRIdb, DoRothEA confidence D; PMID 19129222]
- Binding partners, no direction known: Ezh2 [HPRD, SPIKE; PMID 16169070]

Target: Smsl1
Identifier: A0A8I5YBN5